Chromatin organisation > post-translational histone modification > histone acetylation > histone acetyltransferase (HAC/HPCAT)
Spirodela polyrhiza, MapMan bin assignment (MapMan store resource 545)

Identifier: 12.3.2.2
Parent bin: Chromatin organisation > post-translational histone modification > histone acetylation

Genes assigned to this bin (3):
- spipo28g0026700
- spipo4g0028300
- spipo5g0000600
